Organism: Amborella trichopoda
Source: MapMan bin assignment (PLAZA 5.0)

Genes assigned to this bin (34):
ATR0043G055, ATR0075G005, ATR0104G005, ATR0118G023, ATR0188G003, ATR0188G020, ATR0188G031, ATR0315G029, ATR0561G045, ATR0561G098, ATR0561G104, ATR0564G025, ATR0564G144, ATR0602G275, ATR0605G195, ATR0626G033, ATR0626G167, ATR0626G298, ATR0661G049, ATR0661G067, ATR0661G086, ATR0661G131, ATR0661G454, ATR0665G192, ATR0721G107,
ATR0723G039, ATR0743G094, ATR0800G120, ATR0827G094, ATR0827G096, ATR1096G153, ATR1136G160, ATR1136G181, ATR1145G055

MapMan bin: RNA biosynthesis > transcriptional regulation > transcription factor (MADS/AGL)
Identifier: 15.5.14
Parent bin: RNA biosynthesis > transcriptional regulation
